Nitrogen metabolism - Cylindrospermopsis curvispora
KEGG pathway ccur00910
Organism: Cylindrospermopsis curvispora (Prokaryotes > Bacteria > Cyanobacteriota > Raphidiopsis)
The steps and any description are KEGG's general ones. This genome's genes are matched to them by orthology.
Class: Metabolism > Energy metabolism

The biological process of the nitrogen cycle is a complex interplay among different microorganisms catalyzing different reactions, where nitrogen is found in various oxidation states ranging from +5 in nitrate to -3 in ammonia. The core nitrogen cycle involves four reduction pathways and two oxidation pathways. Nitrogen fixation is the process of reducing atmospheric molecular nitrogen to ammonia, a biologically useful reduced form incorporated into amino acids and other vital compounds. The ability of fixing atmospheric nitrogen by the nitrogenase enzyme complex is present in restricted prokaryotes (diazotrophs). The other reduction pathways are assimilatory nitrate reduction and dissimilatory nitrate reduction both for conversion to ammonia, and denitrification. Denitrification is a respiration in which nitrate or nitrite is reduced as a terminal electron acceptor under low oxygen or anoxic conditions, producing gaseous nitrogen compounds (N2, NO and N2O) to the atmosphere. The two oxidation pathways are nitrification and anaerobic ammonium oxidation (anammox). Nitrification is the oxidation of ammonia (NH3) with oxygen into nitrite followed by the oxidation of nitrite into nitrate. The first step is performed by ammonia-oxidizing microorganisms (e.g., Nitrosomonas and Nitrosococcus) and the second step by nitrite-oxidizing microorganisms (e.g., Nitrobacter). Anammox is a biochemical process of oxidizing ammonium (NH4+) into dinitrogen gas (N2) using nitrite as an electron acceptor. It occurs in the anammoxosome, a membrane bound compartment inside the cytoplasm, of anammox bacteria (e.g., Planctomycetes).

Assimilatory nitrate reduction, nitrate => ammonia (module M00531, complete in this genome)
1) Nitrate => Nitrite. Nitrite + H2O + 2 Oxidized ferredoxin <=> Nitrate + 2 Reduced ferredoxin (R00791, EC 1.7.7.2). Catalysed by ferredoxin-nitrate reductase: IAR63_14215.
2) Nitrite => Ammonia. Ammonia + 2 H2O + 6 Oxidized ferredoxin <=> Nitrite + 6 Reduced ferredoxin + 6 H+ (R00790, EC 1.7.7.1). Catalysed by ferredoxin-nitrite reductase: IAR63_07915, IAR63_14240.

Further reactions
- Nitrogen => Ammonia. 16 ATP + Nitrogen + 8 Reduced ferredoxin + 8 H+ + 16 H2O <=> 16 Orthophosphate + 16 ADP + 8 Oxidized ferredoxin + 2 Ammonia + Hydrogen (R05185, EC 1.18.6.1). Catalysed by nitrogenase molybdenum-iron protein alpha chain: nifD (IAR63_09210); nitrogenase iron protein NifH: nifH (IAR63_09205); nitrogenase molybdenum-iron protein beta chain: nifK (IAR63_09215).
- Ammonia => L-Glutamine. ATP + L-Glutamate + Ammonia <=> ADP + Orthophosphate + L-Glutamine (R00253, EC 6.3.1.2). Catalysed by glutamine synthetase: glnA (IAR63_09490).
- L-Glutamine => L-Glutamate. 2 L-Glutamate + 2 Oxidized ferredoxin <=> L-Glutamine + 2-Oxoglutarate + 2 Reduced ferredoxin + 2 H+ (R00021, EC 1.4.7.1). Catalysed by glutamate synthase (ferredoxin): IAR63_15135.
- CO2 => HCO3-. HCO3- + H+ <=> CO2 + H2O (R10092, EC 4.2.1.1). Catalysed by carbonic anhydrase: IAR63_10365.
- HCO3- + Cyanate => Carbamate. Cyanate + H+ + HCO3- <=> CO2 + Carbamate (R03546, EC 4.2.1.104). Catalysed by cyanate lyase: cynS (IAR63_16210).

Other genes on the map
- IAR63_12405: ATP-binding cassette domain-containing protein [K15578; EC 7.3.2.4]
- IAR63_12410: nitrate/nitrite transport system substrate-binding protein [K15576]
- ntrB (IAR63_12415): nitrate ABC transporter permease [K15577]
- IAR63_14220: nitrate/nitrite transport system ATP-binding protein [K15579]
- IAR63_14225: ABC transporter substrate-binding protein [K15578; EC 7.3.2.4]
- ntrB (IAR63_14230): nitrate ABC transporter permease [K15577]
- IAR63_14235: nitrate/nitrite transport system substrate-binding protein [K15576]

Compounds on the reference map, across all species
Oxygen; CO2; Ammonia; L-Glutamate; Formate; L-Glutamine; Nitrite; Carbamoyl phosphate; Hydroxylamine; Nitrate; HCO3-; Formamide; Nitric oxide; Nitrogen; Nitrile; Nitrous oxide; Cyanate; Carbamate; Hydrazine; Nitroalkane

Modules complete in this genome
- Assimilatory nitrate reduction, nitrate => ammonia (M00531)
- Nitrogen fixation, nitrogen => ammonia (M00175)

Related pathways
- Arginine biosynthesis; Alanine, aspartate and glutamate metabolism; Cyanoamino acid metabolism; Glyoxylate and dicarboxylate metabolism; Methane metabolism; Other carbon fixation pathways
